# Peptidoglycan biosynthesis - Nitratireductor thuwali
KEGG pathway ntu00550
Organism: Nitratireductor thuwali (Prokaryotes > Bacteria > Alphaproteobacteria > Nitratireductor)
The steps and any description are KEGG's general ones. This genome's genes are matched to them by orthology.
Class: Metabolism > Glycan biosynthesis and metabolism

[Reactions]
UDP-N-acetyl-alpha-D-glucosamine => UDP-N-acetyl-3-(1-carboxyvinyl)-D-glucosamine. Phosphoenolpyruvate + UDP-N-acetyl-alpha-D-glucosamine <=> UDP-N-acetyl-3-(1-carboxyvinyl)-D-glucosamine + Orthophosphate (R00660, EC 2.5.1.7). Catalysed by UDP-N-acetylglucosamine 1-carboxyvinyltransferase: murA (NTH_03576).
UDP-N-acetyl-3-(1-carboxyvinyl)-D-glucosamine => UDP-N-acetylmuramate. UDP-N-acetylmuramate + NAD+ <=> UDP-N-acetyl-3-(1-carboxyvinyl)-D-glucosamine + NADH + H+ (R03191, EC 1.3.1.98). Catalysed by UDP-N-acetylmuramate dehydrogenase: murB (NTH_00579).
UDP-N-acetylmuramate => UDP-N-acetylmuramoyl-L-alanine. ATP + UDP-N-acetylmuramate + L-Alanine <=> ADP + Orthophosphate + UDP-N-acetylmuramoyl-L-alanine (R03193, EC 6.3.2.8). Catalysed by UDP-N-acetylmuramate--alanine ligase: murC (NTH_00580).
UDP-N-acetylmuramoyl-L-alanine => UDP-N-acetylmuramoyl-L-alanyl-D-glutamate. ATP + UDP-N-acetylmuramoyl-L-alanine + D-Glutamate <=> ADP + Orthophosphate + UDP-N-acetylmuramoyl-L-alanyl-D-glutamate (R02783, EC 6.3.2.9). Catalysed by UDP-N-acetylmuramoylalanine--D-glutamate ligase: murD (NTH_00583).
UDP-N-acetylmuramoyl-L-alanyl-gamma-D-glutamyl-L-lysine + D-Alanyl-D-alanine => UDPMurNAc(oyl-L-Ala-D-gamma-Glu-L-Lys-D-Ala-D-Ala). ATP + UDP-N-acetylmuramoyl-L-alanyl-gamma-D-glutamyl-L-lysine + D-Alanyl-D-alanine <=> ADP + Orthophosphate + UDPMurNAc(oyl-L-Ala-D-gamma-Glu-L-Lys-D-Ala-D-Ala) (R04573, EC 6.3.2.10). Catalysed by UDP-N-acetylmuramoyl-tripeptide--D-alanyl-D-alanine ligase: murF_1 (NTH_00585).
UDPMurNAc(oyl-L-Ala-D-gamma-Glu-L-Lys-D-Ala-D-Ala) + di-trans,poly-cis-Undecaprenyl phosphate => MurAc(oyl-L-Ala-D-gamma-Glu-L-Lys-D-Ala-D-Ala)-diphospho-undecaprenol. UDPMurNAc(oyl-L-Ala-D-gamma-Glu-L-Lys-D-Ala-D-Ala) + di-trans,poly-cis-Undecaprenyl phosphate <=> UMP + MurAc(oyl-L-Ala-D-gamma-Glu-L-Lys-D-Ala-D-Ala)-diphospho-undecaprenol (R05629, EC 2.7.8.13). Catalysed by phospho-N-acetylmuramoyl-pentapeptide-transferase: mraY (NTH_00584).
MurAc(oyl-L-Ala-D-gamma-Glu-L-Lys-D-Ala-D-Ala)-diphospho-undecaprenol => Undecaprenyl-diphospho-N-acetylmuramoyl-(N-acetylglucosamine)-L-alanyl-gamma-D-glutamyl-L-lysyl-D-alanyl-D-alanine. MurAc(oyl-L-Ala-D-gamma-Glu-L-Lys-D-Ala-D-Ala)-diphospho-undecaprenol + UDP-N-acetyl-alpha-D-glucosamine <=> Undecaprenyl-diphospho-N-acetylmuramoyl-(N-acetylglucosamine)-L-alanyl-gamma-D-glutamyl-L-lysyl-D-alanyl-D-alanine + UDP (R05662, EC 2.4.1.227). Catalysed by UDP-N-acetylglucosamine--N-acetylmuramyl-(pentapeptide) pyrophosphoryl-undecaprenol N-acetylglucosamine transferase: murG (NTH_00581).
UDP-N-acetylmuramoyl-L-alanyl-D-glutamate => UDP-N-acetylmuramoyl-L-alanyl-gamma-D-glutamyl-meso-2,6-diaminopimelate. ATP + UDP-N-acetylmuramoyl-L-alanyl-D-glutamate + meso-2,6-Diaminoheptanedioate <=> ADP + Orthophosphate + UDP-N-acetylmuramoyl-L-alanyl-gamma-D-glutamyl-meso-2,6-diaminopimelate (R02788, EC 6.3.2.13). Catalysed by UDP-N-acetylmuramoyl-L-alanyl-D-glutamate--2,6-diaminopimelate ligase: murE (NTH_00586).
UDP-N-acetylmuramoyl-L-alanyl-gamma-D-glutamyl-meso-2,6-diaminopimelate + D-Alanyl-D-alanine => UDP-N-acetylmuramoyl-L-alanyl-D-glutamyl-6-carboxy-L-lysyl-D-alanyl-D-alanine. ATP + UDP-N-acetylmuramoyl-L-alanyl-gamma-D-glutamyl-meso-2,6-diaminopimelate + D-Alanyl-D-alanine <=> ADP + Orthophosphate + UDP-N-acetylmuramoyl-L-alanyl-D-glutamyl-6-carboxy-L-lysyl-D-alanyl-D-alanine (R04617, EC 6.3.2.10). Catalysed by UDP-N-acetylmuramoyl-tripeptide--D-alanyl-D-alanine ligase: murF_1.
UDP-N-acetylmuramoyl-L-alanyl-D-glutamyl-6-carboxy-L-lysyl-D-alanyl-D-alanine + di-trans,poly-cis-Undecaprenyl phosphate => Undecaprenyl-diphospho-N-acetylmuramoyl-L-alanyl-D-glutamyl-meso-2,6-diaminopimeloyl-D-alanyl-D-alanine. UDP-N-acetylmuramoyl-L-alanyl-D-glutamyl-6-carboxy-L-lysyl-D-alanyl-D-alanine + di-trans,poly-cis-Undecaprenyl phosphate <=> UMP + Undecaprenyl-diphospho-N-acetylmuramoyl-L-alanyl-D-glutamyl-meso-2,6-diaminopimeloyl-D-alanyl-D-alanine (R05630, EC 2.7.8.13). Catalysed by phospho-N-acetylmuramoyl-pentapeptide-transferase: mraY.
Undecaprenyl-diphospho-N-acetylmuramoyl-L-alanyl-D-glutamyl-meso-2,6-diaminopimeloyl-D-alanyl-D-alanine => Undecaprenyl-diphospho-N-acetylmuramoyl-(N-acetylglucosamine)-L-alanyl-D-glutamyl-meso-2,6-diaminopimeloyl-D-alanyl-D-alanine. Undecaprenyl-diphospho-N-acetylmuramoyl-L-alanyl-D-glutamyl-meso-2,6-diaminopimeloyl-D-alanyl-D-alanine + UDP-N-acetyl-alpha-D-glucosamine <=> Undecaprenyl-diphospho-N-acetylmuramoyl-(N-acetylglucosamine)-L-alanyl-D-glutamyl-meso-2,6-diaminopimeloyl-D-alanyl-D-alanine + UDP (R05032, EC 2.4.1.227). Catalysed by UDP-N-acetylglucosamine--N-acetylmuramyl-(pentapeptide) pyrophosphoryl-undecaprenol N-acetylglucosamine transferase: murG.
UDP-N-acetyl-3-(1-carboxyvinyl)-D-glucosamine => UDP-N-acetylmuramate. UDP-N-acetylmuramate + NADP+ <=> UDP-N-acetyl-3-(1-carboxyvinyl)-D-glucosamine + NADPH + H+ (R03192, EC 1.3.1.98). Catalysed by UDP-N-acetylmuramate dehydrogenase: murB.
D-Alanine <=> D-Alanyl-D-alanine. ATP + 2 D-Alanine <=> ADP + Orthophosphate + D-Alanyl-D-alanine (R01150, EC 6.3.2.4). Catalysed by D-alanine-D-alanine ligase: ddlB (NTH_00578).
trans,trans-Farnesyl diphosphate => di-trans,poly-cis-Undecaprenyl diphosphate. trans,trans-Farnesyl diphosphate + 8 Isopentenyl diphosphate <=> di-trans,poly-cis-Undecaprenyl diphosphate + 8 Diphosphate (R06447, EC 2.5.1.31). Catalysed by undecaprenyl diphosphate synthase: uppS (NTH_00236).
di-trans,poly-cis-Undecaprenyl diphosphate => di-trans,poly-cis-Undecaprenyl phosphate. di-trans,poly-cis-Undecaprenyl diphosphate + H2O <=> di-trans,poly-cis-Undecaprenyl phosphate + Orthophosphate (R05627, EC 3.6.1.27). Catalysed by undecaprenyl-diphosphatase: uppP (NTH_02229).

[Other genes on the map]
ftsI (NTH_00587): cell division protein FtsI (penicillin-binding protein 3) [K03587; EC 3.4.16.4]
ftsW (NTH_00582): peptidoglycan glycosyltransferase [K03588; EC 2.4.99.28]
mtgA (NTH_01795): peptidoglycan glycosyltransferase [K03814; EC 2.4.99.28]
pbpG (NTH_02363): penicillin-binding protein 1A [K05366; EC 2.4.99.28, 3.4.16.4]
pbpF_1 (NTH_03390): penicillin-binding protein 1A [K05366; EC 2.4.99.28, 3.4.16.4]
mrcA (NTH_04078): penicillin-binding protein 1A [K05366; EC 2.4.99.28, 3.4.16.4]
pbpF_2 (NTH_04409): penicillin-binding protein 1C [K05367; EC 2.4.99.28]
dacA (NTH_00252): serine-type D-Ala-D-Ala carboxypeptidase (penicillin-binding protein 5/6) [K07258; EC 3.4.16.4]
dacC_2 (NTH_03974): serine-type D-Ala-D-Ala carboxypeptidase (penicillin-binding protein 5/6) [K07258; EC 3.4.16.4]
